EMBL GEMs Leifsonia xyli SE134: Alternate Carbon Metabolism
Organism: Leifsonia xyli SE134
77 reactions and 70 genes.
The model file names no subsystems; reactions are grouped by the subsystem or pathway that their identifiers have in BiGG, VMH, KEGG or MetaCyc, so a group may be only a fragment of its pathway.

1. S-Propane-1,2-diol facilitated transport
   (S)-Propane-1,2-diol [extracellular space] ⇌ (S)-Propane-1,2-diol [cytosol]
   Genes: WP_064110234.1 or WP_082889025.1

2. Lacaldehyde reductase (S-propane-1,2-diol forming), EC 1.1.1.77
   H+ + L-Lactaldehyde + NADH ⇌ (S)-Propane-1,2-diol + NAD+  (cytosol)
   Genes: WP_064111552.1

3. 2hh24dd hydratase
   H2O + 2-Hydroxyhepta-2-4-dienedioate → 2,4-Dihydroxyhept-2-enedioate  (cytosol)
   Genes: WP_064108675.1 or WP_064109431.1

4. 2,4-dihydroxyhept-2-ene-1,7-dioic acid aldolase, EC 4.1.2.52
   2,4-Dihydroxyhept-2-enedioate → Pyruvate + Succinic semialdehyde  (cytosol)
   Genes: WP_064108674.1

5. Methylisocitrate lyase, EC 4.1.3.30
   Methylisocitrate ⇌ Pyruvate + Succinate  (cytosol)
   Genes: WP_064110579.1

6. Arabinose-5-phosphate isomerase, EC 5.3.1.13
   D-Ribulose 5-phosphate ⇌ D-Arabinose 5-phosphate  (cytosol)

7. Arbutin 6-phosphate glucohydrolase, EC 3.2.1.86
   Arbutin 6-phosphate + H2O → D-Glucose 6-phosphate + Hydroquinone  (cytosol)
   Genes: WP_064110341.1

8. Phosphoglucomutase, EC 5.4.2.5
   D-Glucose 1-phosphate ⇌ D-Glucose 6-phosphate  (cytosol)
   Genes: WP_064110270.1 or WP_064110372.1 or WP_082888867.1

9. Alpha,alpha-trehalose-phosphate synthase (UDP-forming), EC 2.4.1.15
   D-Glucose 6-phosphate + UDPglucose → H+ + Alpha,alpha'-Trehalose 6-phosphate + UDP  (cytosol)
   Genes: WP_082888845.1

10. Trehalose-6-phosphate hydrolase, EC 3.2.1.93
   H2O + Alpha,alpha'-Trehalose 6-phosphate → D-Glucose 6-phosphate + D-Glucose  (cytosol)
   Genes: WP_064110711.1

11. Xylose isomerase, EC 5.3.1.5
   D-Glucose ⇌ D-Fructose  (cytosol)
   Genes: WP_064111024.1

12. Hexokinase (D-fructose:ATP), EC 2.7.1.4
   ATP + D-Fructose → ADP + D-Fructose 6-phosphate + H+  (cytosol)
   Genes: WP_064109709.1 or WP_064111385.1 or WP_082888973.1

13. Mannitol-1-phosphate 5-dehydrogenase, EC 1.1.1.17
   D-Mannitol 1-phosphate + NAD+ ⇌ D-Fructose 6-phosphate + H+ + NADH  (cytosol)
   Genes: WP_064110528.1

14. Mannose-6-phosphate isomerase, EC 5.3.1.8
   D-Mannose 6-phosphate ⇌ D-Fructose 6-phosphate  (cytosol)
   Genes: WP_064111112.1 or WP_064111170.1 or WP_064112093.1

15. Trehalose-phosphatase, EC 3.1.3.12
   H2O + Alpha,alpha'-Trehalose 6-phosphate → Phosphate + Trehalose  (cytosol)
   Genes: WP_064108650.1

16. Maltose trehalose isomerase, EC 5.4.99.16
   Trehalose ⇌ Maltose  (cytosol)
   Genes: WP_064109107.1 or WP_064109642.1

17. N-acetylglucosamine-6-phosphate deacetylase, EC 3.5.1.25
   N-Acetyl-D-glucosamine 6-phosphate + H2O → Acetate + D-Glucosamine 6-phosphate  (cytosol)
   Genes: WP_064109703.1

18. Glucosamine-6-phosphate deaminase, EC 3.5.99.6
   D-Glucosamine 6-phosphate + H2O → D-Fructose 6-phosphate + Ammonium  (cytosol)
   Genes: WP_064109708.1

19. Aldehyde dehydrogenase (butanal, NAD)
   Butanal + H2O + NAD+ → Butyrate (n-C4:0) + 2 H+ + NADH  (cytosol)
   Genes: WP_064111497.1

20. Butyraldehyde:ferredoxin oxidoreductase
   Butanal + H2O + Ferredoxin (oxidized form 4:2) ⇌ Butyrate (n-C4:0) + 3 H+ + Ferredoxin (reduced form 4:2)  (cytosol)

21. 3-methyl-2-oxobutanoate dehydrogenase (ferredoxin)
   3-Methyl-2-oxobutanoate + CoA + Ferredoxin (oxidized form 4:2) ⇌ CO2 + H+ + Isobutyryl-CoA + Ferredoxin (reduced form 4:2)  (cytosol)

22. 3-methyl-2-oxopentanoate dehydrogenase (ferredoxin)
   (S)-3-Methyl-2-oxopentanoate + CoA + Ferredoxin (oxidized form 4:2) ⇌ CO2 + H+ + 2-Methylbutanoyl-CoA + Ferredoxin (reduced form 4:2)  (cytosol)

23. L-arabinose isomerase, EC 5.3.1.4
   L-Arabinose ⇌ L-Ribulose  (cytosol)
   Genes: WP_064110946.1

24. L-ribulokinase (L-ribulose), EC 2.7.1.16
   ATP + L-Ribulose → ADP + H+ + L-Ribulose 5-phosphate  (cytosol)

25. L-ribulose-phosphate 4-epimerase, EC 5.1.3.4
   L-Ribulose 5-phosphate ⇌ D-Xylulose 5-phosphate  (cytosol)
   Genes: WP_064110947.1

26. 6-phospho-beta-glucosidase
   H2O + 6pgg c → D-Glucose 6-phosphate + D-Glucose  (cytosol)
   Genes: WP_064110341.1

27. 3,5-cyclic-nucleotide phosphodiesterase
   H2O + Cyclic diguanosine monophosphate → H+ + 5-Phosphoguanylyl(3->5)guanosine  (cytosol)
   Genes: WP_018191755.1 or WP_064110487.1 or WP_064111185.1 or WP_082889032.1

28. A-galactosidase (melibiose), EC 3.2.1.22
   H2O + Melibiose → D-Galactose + D-Glucose  (cytosol)
   Genes: WP_082889050.1

29. Galactokinase, EC 2.7.1.6
   ATP + D-Galactose ⇌ ADP + Alpha-D-Galactose 1-phosphate + H+  (cytosol)
   Genes: WP_064109690.1

30. Gluconokinase, EC 2.7.1.12
   ATP + D-Gluconate → 6-Phospho-D-gluconate + ADP + H+  (cytosol)
   Genes: WP_064109508.1 or WP_064111023.1

31. Hydroxypyruvate isomerase, EC 5.3.1.22
   Hydroxypyruvate ⇌ 2-Hydroxy-3-oxopropanoate  (cytosol)
   Genes: WP_064110823.1

32. Tartronate semialdehyde reductase, EC 1.1.1.60
   2-Hydroxy-3-oxopropanoate + H+ + NADH ⇌ (R)-Glycerate + NAD+  (cytosol)

33. Hydroxypyruvate reductase (NADH), EC 1.1.1.81
   H+ + Hydroxypyruvate + NADH → (R)-Glycerate + NAD+  (cytosol)
   Genes: WP_064109044.1

34. Ketoinositol reductase
   Myo-Inositol + NADP+ ⇌ H+ + NADPH + 2-Inosose  (cytosol)
   Genes: WP_064111032.1

35. B-galactosidase, EC 3.2.1.23
   H2O + Lactose → D-Galactose + D-Glucose  (cytosol)
   Genes: WP_064110820.1 or WP_064112072.1

36. B-galactosidase, EC 3.2.1.23
   H2O + Lactose → D-Galactose + D-Glucose  (periplasm)
   Genes: WP_064110820.1

37. 2-methylcitrate synthase, EC 2.3.3.5
   H2O + Oxaloacetate + Propanoyl-CoA → 2-Methylcitrate + CoA + H+  (cytosol)

38. 2-methylcitrate dehydratase, EC 4.2.1.79
   2-Methylcitrate → Cis-2-Methylaconitate + H2O  (cytosol)
   Genes: WP_064110578.1

39. 2-methylisocitrate dehydratase, EC 4.2.1.99
   Cis-2-Methylaconitate + H2O ⇌ Methylisocitrate  (cytosol)

40. Maltodextrin glucosidase (maltoheptaose), EC 3.2.1.20
   H2O + Maltoheptaose → D-Glucose + Maltohexaose  (cytosol)
   Genes: WP_064110711.1

41. Maltodextrin glucosidase (maltohexaose), EC 3.2.1.20
   H2O + Maltohexaose → D-Glucose + Maltopentaose  (cytosol)
   Genes: WP_064110711.1

42. Maltodextrin glucosidase (maltopentaose), EC 3.2.1.74
   H2O + Maltopentaose → D-Glucose + Maltotetraose  (cytosol)
   Genes: WP_064110711.1

43. Maltodextrin glucosidase (maltotetraose)
   H2O + Maltotetraose → D-Glucose + Maltotriose  (cytosol)
   Genes: WP_064110711.1

44. Maltodextrin glucosidase (maltotriose), EC 3.2.1.20
   H2O + Maltotriose → D-Glucose + Maltose  (cytosol)
   Genes: WP_064110711.1

45. Methylmalonyl-CoA mutase
   Succinyl-CoA → (S)-Methylmalonyl-CoA  (cytosol)

46. 2-oxopent-4-enoate hydratase, EC 4.2.1.80
   H2O + 2-Oxopent-4-enoate → 4-Hydroxy-2-oxopentanoate  (cytosol)
   Genes: WP_064108675.1

47. 4-hydroxy-2-oxopentanoate aldolase, EC 4.1.3.39
   4-Hydroxy-2-oxopentanoate → Acetaldehyde + Pyruvate  (cytosol)

48. Aldehyde dehydrogenase (acetaldehyde, NAD), EC 1.2.1.5
   Acetaldehyde + H2O + NAD+ → Acetate + 2 H+ + NADH  (cytosol)
   Genes: WP_064111497.1 or WP_064111552.1

49. Phenylacetate-CoA ligase, EC 6.2.1.30
   ATP + CoA + Phenylacetic acid → AMP + Phenylacetyl-CoA + Diphosphate  (cytosol)
   Genes: WP_064109971.1

50. Ring 1,2-phenylacetyl-CoA epoxidase (NADPH)
   H+ + NADPH + O2 + Phenylacetyl-CoA → H2O + NADP+ + Ring 1,2-epoxyphenylacetyl-CoA  (cytosol)
   Genes: WP_064109638.1 and WP_064109639.1 and WP_064109640.1 and WP_064111801.1 and WP_082888930.1

51. Ring 1,2-epoxyphenylacetyl-CoA isomerase (oxepin-CoA forming)
   Ring 1,2-epoxyphenylacetyl-CoA ⇌ 2-oxepin-2(3H)-ylideneacetyl-CoA  (cytosol)

52. Oxepin-CoA hydrolase/ 3-oxo-5,6-dehydrosuberyl-CoA semialdehyde dehydrogenase (NADP+)
   2-oxepin-2(3H)-ylideneacetyl-CoA + 2 H2O + NADP+ → 3-oxo-5,6-dehydrosuberyl-CoA + 2 H+ + NADPH  (cytosol)
   Genes: WP_064109406.1

53. 3-oxo-5,6-dehydrosuberyl-CoA thiolase, EC 2.3.1.223
   3-oxo-5,6-dehydrosuberyl-CoA + CoA → 2,3-dehydroadipyl-CoA + Acetyl-CoA  (cytosol)

54. 2,3-dehydroadipyl-CoA hydratase, EC 4.2.1.17
   2,3-dehydroadipyl-CoA + H2O ⇌ (3S)-3-Hydroxyadipyl-CoA  (cytosol)
   Genes: WP_064109241.1 or WP_064112159.1

55. 3-hydroxyadipyl-CoA dehydrogenase (NAD+), EC 1.1.1.35
   (3S)-3-Hydroxyadipyl-CoA + NAD+ ⇌ H+ + NADH + 3-Oxoadipyl-CoA  (cytosol)
   Genes: WP_064109635.1

56. Phosphoglycolate phosphatase, EC 3.1.3.18
   2-Phosphoglycolate + H2O → Glycolate + Phosphate  (cytosol)
   Genes: WP_064110063.1 or WP_064110534.1 or WP_082888867.1

57. Glycolate oxidase
   Glycolate + Ubiquinone-8 → Glyoxylate + Ubiquinol-8  (cytosol)
   Genes: WP_064111563.1

58. Glycolate oxidase
   Glycolate + Menaquinone 8 → Glyoxylate + Menaquinol 8  (cytosol)
   Genes: WP_064111563.1

59. Glycolate oxidase
   2-Demethylmenaquinone 8 + Glycolate → 2-Demethylmenaquinol 8 + Glyoxylate  (cytosol)
   Genes: WP_064111563.1

60. Phosphomannomutase, EC 5.4.2.8
   D-Mannose 1-phosphate ⇌ D-Mannose 6-phosphate  (cytosol)
   Genes: WP_064111125.1 or WP_064111177.1

61. Mannose 6-phosphate phosphatase
   H2O + D-Mannose 6-phosphate → D-Mannose + Phosphate  (cytosol)
   Genes: WP_064110589.1

62. Hexokinase (D-mannose:ATP), EC 2.7.1.7
   ATP + D-Mannose → ADP + H+ + D-Mannose 6-phosphate  (cytosol)
   Genes: WP_064109709.1

63. Phosphopentomutase 2 (deoxyribose), EC 5.4.2.7
   2-Deoxy-D-ribose 1-phosphate ⇌ 2-Deoxy-D-ribose 5-phosphate  (cytosol)

64. Deoxyribose-phosphate aldolase, EC 4.1.2.4
   2-Deoxy-D-ribose 5-phosphate → Acetaldehyde + Glyceraldehyde 3-phosphate  (cytosol)
   Genes: WP_064111496.1

65. Phosphate acetyltransferase, EC 2.3.1.8
   Phosphate + Propanoyl-CoA → CoA + Propanoyl phosphate  (cytosol)

66. Propionate kinase, EC 2.7.2.15
   ADP + Propanoyl phosphate ⇌ ATP + Propionate (n-C3:0)  (cytosol)
   Genes: WP_064108650.1 or WP_064111047.1

67. L-rhamnose isomerase, EC 5.3.1.14
   L-Rhamnose ⇌ L-Rhamnulose  (cytosol)
   Genes: WP_064111287.1

68. Rhamnulokinase, EC 2.7.1.5
   ATP + L-Rhamnulose → ADP + H+ + L-Rhamnulose 1-phosphate  (cytosol)
   Genes: WP_064111288.1

69. Rhamnulose-1-phosphate aldolase, EC 4.1.2.19
   L-Rhamnulose 1-phosphate ⇌ Dihydroxyacetone phosphate + L-Lactaldehyde  (cytosol)

70. Glycerol-3-phosphate dehydrogenase (NADP), EC 1.1.1.94
   Glycerol 3-phosphate + NADP+ ⇌ Dihydroxyacetone phosphate + H+ + NADPH  (cytosol)
   Genes: WP_064108719.1

71. Lactaldehyde dehydrogenase, EC 1.2.1.22
   H2O + L-Lactaldehyde + NAD+ → 2 H+ + L-Lactate + NADH  (cytosol)
   Genes: WP_064111497.1

72. Sucrose hydrolyzing enzyme, EC 3.2.1.48
   H2O + Sucrose → D-Fructose + D-Glucose  (cytosol)
   Genes: WP_064110711.1

73. UDPglucose 4-epimerase, EC 5.1.3.2
   UDPglucose ⇌ UDPgalactose  (cytosol)
   Genes: WP_064109081.1 or WP_064109356.1 or WP_064111172.1

74. Xylose isomerase, EC 5.3.1.5
   D-Xylose ⇌ D-Xylulose  (cytosol)
   Genes: WP_064111024.1

75. Xylulokinase, EC 2.7.1.17
   ATP + D-Xylulose → ADP + H+ + D-Xylulose 5-phosphate  (cytosol)
   Genes: WP_064110361.1

76. Glycerol-3-phosphatase, EC 3.1.3.21
   Glycerol 3-phosphate + H2O → Glycerol + Phosphate  (cytosol)
   Genes: WP_082889146.1

77. Glycerol kinase, EC 2.7.1.30
   ATP + Glycerol → ADP + Glycerol 3-phosphate + H+  (cytosol)
   Genes: WP_064111103.1

Genes: WP_064110234.1, WP_082889025.1, WP_064108675.1, WP_064109431.1, WP_064110341.1, WP_064109703.1, WP_064111497.1, WP_064111552.1, WP_064110946.1, WP_018191755.1, WP_064110487.1, WP_064111185.1, WP_082889032.1, WP_064109241.1, WP_064112159.1, WP_064108674.1, WP_064111496.1, WP_064108719.1, WP_082889146.1, WP_064109708.1, WP_064109690.1, WP_082889050.1, WP_064111563.1, WP_064111103.1, WP_064109508.1, WP_064111023.1, WP_064109635.1, WP_064109709.1, WP_064111385.1, WP_082888973.1, WP_064110823.1, WP_064109044.1, WP_064111032.1, WP_064110820.1, WP_064112072.1, WP_064110528.1, WP_064111112.1, WP_064111170.1, WP_064112093.1, WP_064110578.1, WP_064110579.1, WP_064110711.1, WP_064110589.1, WP_064109107.1, WP_064109642.1, WP_064109406.1, WP_064109638.1, WP_064109639.1, WP_064109640.1, WP_064111801.1, WP_082888930.1, WP_064109971.1, WP_064110063.1, WP_064110534.1, WP_082888867.1, WP_064110270.1, WP_064110372.1, WP_064111125.1, WP_064111177.1, WP_064108650.1, WP_064111047.1, WP_064110947.1, WP_064111287.1, WP_064111288.1, WP_082888845.1, WP_064109081.1, WP_064109356.1, WP_064111172.1, WP_064111024.1, WP_064110361.1